Malonyl-CoA biosynthesis in Hymenobacter elongatus

Class: Lipid metabolism. Proteins placed by automatic annotation (unreviewed entries).

Sub-pathway: malonyl-CoA from acetyl-CoA
Step 1 of 1: biotin carboxylase (EC 6.3.4.14). Genes: accC (E5J99_01010, A0A4Z0PS82)
  N(6)-biotinyl-L-lysyl-[protein] + hydrogencarbonate + ATP = N(6)-carboxybiotinyl-L-lysyl-[protein] + ADP + phosphate + H(+) [RHEA:13501]
Step 1 of 1: acetyl-CoA carboxytransferase (EC 2.1.3.15). Genes: accA (E5J99_09620, A0A4Z0PKD7), accD (E5J99_03760, A0A4Z0PT24)
  N(6)-carboxybiotinyl-L-lysyl-[protein] + acetyl-CoA = N(6)-biotinyl-L-lysyl-[protein] + malonyl-CoA [RHEA:54728]

Not placed at a step:
Other members. Genes: accC (E5J99_20115, A0A4Z0PEF4)
